Amino acid metabolism > biosynthesis > shikimate family
Pisum sativum, MapMan bin assignment (PLAZA 5.0)

Identifier: 4.1.5
Parent bin: Amino acid metabolism > biosynthesis
Child terms with annotated genes: Amino acid metabolism > biosynthesis > shikimate family > shikimate pathway (9); Amino acid metabolism > biosynthesis > shikimate family > phenylalanine and tyrosine (16); Amino acid metabolism > biosynthesis > shikimate family > tryptophan (16)

Amino acid metabolism > biosynthesis > shikimate family > shikimate pathway (9):
Psat7g051520, Psat0s4330g0080, Psat7g110440, Psat7g246840, Psat1g216320, Psat2g070680, Psat2g153160, Psat0s3864g0040, Psat6g184400

Amino acid metabolism > biosynthesis > shikimate family > phenylalanine and tyrosine (16):
Psat5g255680, Psat2g127280, Psat4g006440, Psat5g261760, Psat5g126080, Psat4g006480, Psat1g185800, Psat6g026840, Psat4g034680, Psat7g053000, Psat4g034640, Psat1g069200, Psat1g071160, Psat0s1945g0080, Psat7g222120, Psat5g132280

Amino acid metabolism > biosynthesis > shikimate family > tryptophan (16):
- Psat0ss3805g0120
- Psat0ss3962g0480
- Psat0ss839g0080
- Psat1g185040
- Psat2g028840
- Psat2g085160
- Psat3g061160
- Psat4g199000
- Psat5g006080
- Psat5g126520
- Psat5g129880
- Psat5g192440
- Psat5g194440
- Psat6g095080
- Psat6g233840
- Psat7g100240
